2508867.3 (emmamglass/ProbioticsAndWomensHealth): beta-Alanine metabolism
Organism: Prevotella brunnea
3 reactions and 3 genes.
The model file names no subsystems; reactions are grouped by the subsystem or pathway that their identifiers have in BiGG, VMH, KEGG or MetaCyc, so a group may be only a fragment of its pathway.
Gene identifiers with a prefix, such as pit:PIN17_0094, appear to be sequence matches in KEGG and can belong to other species.

1. L-Aspartate 1-Carboxy-Lyase (Beta-Alanine-Forming), EC 4.1.1.11, 4.1.1.15
   L-Aspartate + H+ => beta-Alanine + CO2  (cytosol)
   Genes: pit:PIN17_0094

2. Pantoate:Beta-Alanine Ligase (Amp-Forming), EC 6.3.2.1
   Pantoate + ATP + beta-Alanine => PPi + AMP + 2 H+ + PAN  (cytosol)
   Genes: pit:PIN17_0093

3. Propanoyl-Coa:(Acceptor) 2,3-Oxidoreductase, EC 1.3.99.3
   Acrylyl-CoA + FADH2 => FAD + Propionyl-CoA  (cytosol)
   Genes: lwl:FHG68_12690